Dll4
Organism: Rattus norvegicus (translated from human by orthology)
Evidence: text mining, prediction, high-throughput screens or automatic expansion of pathway diagrams; not curated as such by hand
Identifier: D3ZHH1
Protein name: Delta-like protein 4

Text-mined or predicted regulation:
1. A6HC66 induces transcription of Dll4 [TFactS, DoRothEA confidence D; PMID 16204037]
2. D4A1T1 induces transcription of Dll4 [GEREDB; PMID 16095582]
3. Transcription factors without a cited paper, each regulates transcription of Dll4: A0A8I5ZMQ8, Egr1, Foxp1, Hnf4a, Mitf, Tfap2c [PAZAR, DoRothEA confidence D]; A6HRJ3, A6I0N3, Zbtb7a, Zeb1 [ReMap, DoRothEA confidence D]; Ep300 [ENCODE-distal]; Ets1 [ARACNe-GTEx, PAZAR, DoRothEA confidence D]; Prdm14 [PAZAR, ReMap, DoRothEA confidence B]